Energy Metabolism in Natranaerobius trueperi DSM 18760
Subsystem of EMBL GEMs Natranaerobius trueperi DSM 18760, a genome-scale metabolic model of Natranaerobius trueperi DSM 18760. It holds 5 reactions and 6 genes.
The model file names no subsystems; reactions are grouped by the subsystem or pathway that their identifiers have in BiGG, VMH, KEGG or MetaCyc, so a group may be only a fragment of its pathway.

reaction | equation | compartment | EC | gene rule | PMID
Menaquinone:FAD oxidoreductase | FADH2 + Menaquinone 8 => FAD + Menaquinol 8 | cytosol | - | - | -
Quinon:iron(III) oxidoreductase | 2 Fe3+ [extracellular space] + Ubiquinol [cytosol] => 2 Fe2+ [extracellular space] + 2 H+ [extracellular space] + Ubiquinone [cytosol] | several | - | - | -
NADH dehydrogenase | 3 H+ [cytosol] + NADH [cytosol] + Ubiquinone [cytosol] => NAD+ [cytosol] + 2 H+ [extracellular space] + Ubiquinol [cytosol] | several | - | WP_089024021.1 or WP_089024024.1 or WP_089024031.1 | -
Rubredoxin oxidoreductase | NADH + 2 Rubredoxin oxidized => H+ + NAD+ + 2 Rubredoxin reduced | cytosol | - | WP_089022580.1 and WP_089024026.1 | -
Rubredoxin oxygen reductase | 4 H+ + O2 + 4 Rubredoxin reduced => 2 H2O + 4 Rubredoxin oxidized | cytosol | - | WP_089022899.1 and WP_089024026.1 | -

Genes: WP_089024021.1, WP_089024024.1, WP_089024031.1, WP_089022580.1, WP_089024026.1, WP_089022899.1